Organism: Turnix velox. Proteins placed by automatic annotation (unreviewed entries).

Other members. Genes: Fads1_1 (TURVEL_R02768, A0A7L3LND6), Fads2 (TURVEL_R05637, A0A7L3LU85)

Pathway: polyunsaturated fatty acid biosynthesis (lipid metabolism) in Turnix velox.
